Organism: Ovis aries

Ligands in cell-cell communication lists:
1. NPY (Pro-neuropeptide Y): listed by ConnectomeDB2025; inferred from the human pair; PMID 15966750, 35165283
2. PPY (Pancreatic polypeptide prohormone (Fragment)): listed by ConnectomeDB2025; inferred from the human pair; PMID 15966750
3. PYY: listed by ConnectomeDB2025; inferred from the human pair; PMID 12665544

Receptor: NPY1R
Protein name: Neuropeptide Y receptor type 1 (Fragment)